MapMan bin: Protein modification > lipidation > glycophosphatidylinositol (GPI) anchor addition > GPI transamidase complex > component GAA1
Species: Oryza brachyantha
Database: MapMan bin assignment (PLAZA 5.0)
Identifier: 18.3.4.2.5
Parent bin: Protein modification > lipidation > glycophosphatidylinositol (GPI) anchor addition > GPI transamidase complex

Genes assigned to this bin (2):
- LOC102722174 (glycosylphosphatidylinositol anchor attachment 1 protein)
- OB02G19290
